Organism: Pseudothioclava arenosa. Proteins placed by automatic annotation (unreviewed entries).

Sub-pathway: isocitrate from oxaloacetate
Step 1 of 2: citrate synthase (unknown stereospecificity) (EC 2.3.3.16); citrate (Si)-synthase (EC 2.3.3.1). Genes: gltA (CLN94_05800, A0A2A4CSK5)
  oxaloacetate + acetyl-CoA + H2O = citrate + CoA + H(+) [RHEA:16845]
Step 2 of 2: aconitate hydratase (EC 4.2.1.3); 2-methylisocitrate dehydratase (EC 4.2.1.99). Genes: acnA (CLN94_04085, A0A2A4CU66)
  citrate = D-threo-isocitrate [RHEA:10336]
  (2S,3R)-3-hydroxybutane-1,2,3-tricarboxylate = 2-methyl-cis-aconitate + H2O [RHEA:17941]

Sub-pathway: succinate from succinyl-CoA (ligase route)
Step 1 of 1: succinate--CoA ligase (ADP-forming) (EC 6.2.1.5); succinate--CoA ligase (GDP-forming) (EC 6.2.1.4). Genes: sucD (CLN94_01135, A0A2A4CUX6)
  succinate + ATP + CoA = succinyl-CoA + ADP + phosphate [RHEA:17661]
  GTP + succinate + CoA = succinyl-CoA + GDP + phosphate [RHEA:22120]
Step 1 of 1: succinate--CoA ligase (ADP-forming) (EC 6.2.1.5); succinate--CoA ligase (GDP-forming) (EC 6.2.1.4); malate--CoA ligase (EC 6.2.1.9). Genes: sucC (CLN94_01140, A0A2A4CTX9)
  succinate + ATP + CoA = succinyl-CoA + ADP + phosphate [RHEA:17661]
  GTP + succinate + CoA = succinyl-CoA + GDP + phosphate [RHEA:22120]
  (S)-malate + ATP + CoA = (S)-malyl-CoA + ADP + phosphate [RHEA:26193]

Sub-pathway: fumarate from succinate (eukaryal route)
Step 1 of 1: succinate dehydrogenase (EC 1.3.5.1). Genes: CLN94_01195 (A0A2A4CUJ9), CLN94_01185 (A0A2A4CUY6)
  a quinone + succinate = fumarate + a quinol [RHEA:40523]

Sub-pathway: (S)-malate from fumarate
Step 1 of 1: fumarate hydratase (EC 4.2.1.2). Genes: fumC (CLN94_12565, A0A2A4CMB1)
  (S)-malate = fumarate + H2O [RHEA:12460]

Not placed at a step:
Other members. Genes: sdhD (CLN94_01180, A0A2A4CTP3)

Pathway: tricarboxylic acid cycle (carbohydrate metabolism) in Pseudothioclava arenosa.
